UMP biosynthesis via de novo pathway in Deinococcus cavernae

Class: Pyrimidine metabolism. Proteins placed by automatic annotation (unreviewed entries).

Sub-pathway: (S)-dihydroorotate from bicarbonate
Step 1 of 3: carbamoyl-phosphate synthase (glutamine-hydrolyzing) (EC 6.3.5.5); glutaminase (EC 3.5.1.2). Genes: carA (D3875_07580, A0A418V5R4)
  hydrogencarbonate + L-glutamine + 2 ATP + H2O = carbamoyl phosphate + L-glutamate + 2 ADP + phosphate + 2 H(+) [RHEA:18633]
  L-glutamine + H2O = L-glutamate + NH4(+) [RHEA:15889]
Step 1 of 3: carbamoyl-phosphate synthase (glutamine-hydrolyzing) (EC 6.3.5.5); carbamoyl-phosphate synthase (ammonia) (EC 6.3.4.16). Genes: carB (D3875_17690, A0A418VAF6)
  hydrogencarbonate + L-glutamine + 2 ATP + H2O = carbamoyl phosphate + L-glutamate + 2 ADP + phosphate + 2 H(+) [RHEA:18633]
  hydrogencarbonate + NH4(+) + 2 ATP = carbamoyl phosphate + 2 ADP + phosphate + 2 H(+) [RHEA:18029]
Step 2 of 3: aspartate carbamoyltransferase (EC 2.1.3.2). Genes: pyrB (D3875_05530, A0A418V4T3)
  carbamoyl phosphate + L-aspartate = N-carbamoyl-L-aspartate + phosphate + H(+) [RHEA:20013]
Step 3 of 3: dihydroorotase (EC 3.5.2.3). Genes: pyrC (D3875_05550, A0A418V535)
  (S)-dihydroorotate + H2O = N-carbamoyl-L-aspartate + H(+) [RHEA:24296]

Sub-pathway: orotate from (S)-dihydroorotate (quinone route)
Step 1 of 1: dihydroorotate dehydrogenase (quinone) (EC 1.3.5.2). Genes: pyrD (D3875_07575, A0A418V5T3)
  (S)-dihydroorotate + a quinone = orotate + a quinol [RHEA:30187]

Sub-pathway: UMP from orotate
Step 1 of 2: orotate phosphoribosyltransferase (EC 2.4.2.10). Genes: pyrE (D3875_05555, A0A418V4S7), pyrE (D3875_10865, A0A418V7A7)
  orotidine 5'-phosphate + diphosphate = orotate + 5-phospho-alpha-D-ribose 1-diphosphate [RHEA:10380]
Step 2 of 2: orotidine-5'-phosphate decarboxylase (EC 4.1.1.23). Genes: pyrF (D3875_19145, A0A418VBD5)
  orotidine 5'-phosphate + H(+) = UMP + CO2 [RHEA:11596]
